MapMan bin: Amino acid metabolism > biosynthesis > serine family > non-photorespiratory serine > phosphoglycerate dehydrogenase
Species: Cucumis sativus L.
Database: MapMan bin assignment (PLAZA 5.0)
Identifier: 4.1.4.1.1
Parent bin: Amino acid metabolism > biosynthesis > serine family > non-photorespiratory serine

Genes assigned to this bin (2):
- CsaV3_3G031190
- CsaV3_3G018240
